Organism: Natronospirillum operosum. Proteins placed by automatic annotation (unreviewed entries).

Sub-pathway: AMP from ADP
Step 1 of 1: adenylate kinase (EC 2.7.4.3). Genes: adk (E4656_00850, A0A4Z0WDA1)
  AMP + ATP = 2 ADP [RHEA:12973]

Sub-pathway: AMP from adenine
Step 1 of 1: adenine phosphoribosyltransferase (EC 2.4.2.7). Genes: apt (E4656_07115, A0A4Z0W9U4), apt (E4656_08225, A0A4Z0WH90)
  AMP + diphosphate = 5-phospho-alpha-D-ribose 1-diphosphate + adenine [RHEA:16609]

Pathway: AMP biosynthesis via salvage pathway (purine metabolism) in Natronospirillum operosum.
